Organism: Zoysia pacifica
Source: PlantRegMap (part 10 of 19)

Genes with the motif in their promoter, continued:
Zpz_sc00278.1.g00310.1.am.mkhc, Zpz_sc03554.1.g00050.1.am.mk, Zpz_sc00592.1.g00120.1.am.mk, Zpz_sc00073.1.g00350.1.am.mk, Zpz_sc02468.1.g00090.1.am.mk, Zpz_sc00088.1.g00720.1.es.mkhc, Zpz_sc04408.1.g00030.1.sm.mkhc, Zpz_sc03197.1.g00050.1.am.mk, Zpz_sc01036.1.g00080.1.sm.mk, Zpz_sc00415.1.g00040.1.sm.mk, Zpz_sc00013.1.g00600.1.am.mk, Zpz_sc01636.1.g00080.1.am.mk, Zpz_sc01280.1.g00080.1.sm.mkhc, Zpz_sc03243.1.g00050.1.am.mk, Zpz_sc01211.1.g00010.1.am.mk, Zpz_sc00930.1.g00180.1.sm.mkhc, Zpz_sc00277.1.g00370.1.sm.mk, Zpz_sc00637.1.g00070.1.sm.mk, Zpz_sc02214.1.g00080.1.sm.mk, Zpz_sc00524.1.g00060.1.sm.mk, Zpz_sc04522.1.g00020.1.am.mk, Zpz_sc00306.1.g00220.1.am.mk, Zpz_sc00635.1.g00210.1.am.mkhc, Zpz_sc00420.1.g00140.1.am.mk, Zpz_sc02745.1.g00030.1.sm.mk,
Zpz_sc00364.1.g00100.1.am.mk, Zpz_sc04510.1.g00020.1.am.mk, Zpz_sc03111.1.g00100.1.sm.mk, Zpz_sc00380.1.g00060.1.sm.mk, Zpz_sc00189.1.g00150.1.sm.mk, Zpz_sc04283.1.g00020.1.am.mk, Zpz_sc00242.1.g00500.1.am.mk, Zpz_sc00718.1.g00040.1.sm.mk, Zpz_sc00856.1.g00050.1.am.mk, Zpz_sc06417.1.g00010.1.am.mkhc, Zpz_sc02821.1.g00020.1.sm.mk, Zpz_sc00099.1.g00110.1.sm.mkhc, Zpz_sc03688.1.g00020.1.am.mk, Zpz_sc02633.1.g00090.1.am.mkhc, Zpz_sc00714.1.g00270.1.sm.mk, Zpz_sc00187.1.g00670.1.sm.mkhc, Zpz_sc00654.1.g00040.1.sm.mk, Zpz_sc02296.1.g00020.1.am.mk, Zpz_sc01784.1.g00030.1.am.mk, Zpz_sc03402.1.g00090.1.sm.mkhc, Zpz_sc04309.1.g00020.1.am.mk, Zpz_sc03852.1.g00020.1.sm.mkhc, Zpz_sc03123.1.g00050.1.am.mk, Zpz_sc00734.1.g00050.1.sm.mkhc, Zpz_sc00334.1.g00300.1.am.mkhc,
Zpz_sc00269.1.g00230.1.am.mk, Zpz_sc01208.1.g00090.1.am.mk, Zpz_sc00365.1.g00230.1.am.mk, Zpz_sc00610.1.g00080.1.am.mk, Zpz_sc03534.1.g00020.1.am.mk, Zpz_sc00060.1.g00760.1.am.mk, Zpz_sc00363.1.g00210.1.sm.mk, Zpz_sc00990.1.g00090.1.sm.mk, Zpz_sc03940.1.g00020.1.sm.mk, Zpz_sc05798.1.g00020.1.am.mk, Zpz_sc01792.1.g00110.1.am.mk, Zpz_sc01253.1.g00030.1.sm.mk, Zpz_sc00149.1.g00050.1.sm.mk, Zpz_sc04069.1.g00050.1.sm.mkhc, Zpz_sc01555.1.g00150.1.sm.mk, Zpz_sc02240.1.g00100.1.es.mkhc, Zpz_sc00854.1.g00300.1.sm.mk, Zpz_sc04024.1.g00020.1.am.mk, Zpz_sc00688.1.g00100.1.am.mk, Zpz_sc01888.1.g00130.1.am.mk, Zpz_sc00569.1.g00390.1.sm.mk, Zpz_sc00700.1.g00160.1.am.mk, Zpz_sc00246.1.g00090.1.am.mkhc, Zpz_sc04462.1.g00030.1.am.mk, Zpz_sc01204.1.g00130.1.sm.mkhc,
Zpz_sc02235.1.g00040.1.am.mk, Zpz_sc04295.1.g00020.1.am.mk, Zpz_sc01201.1.g00200.1.sm.mkhc, Zpz_sc02372.1.g00130.1.am.mk, Zpz_sc08116.1.g00010.1.sm.mk, Zpz_sc02200.1.g00040.1.am.mk, Zpz_sc00086.1.g00270.1.sm.mkhc, Zpz_sc00788.1.g00120.1.sm.mkhc, Zpz_sc01101.1.g00230.1.sm.mk, Zpz_sc00803.1.g00170.1.am.mk, Zpz_sc00004.1.g00700.1.sm.mkhc, Zpz_sc02451.1.g00040.1.sm.mkhc, Zpz_sc03402.1.g00030.1.sm.mkhc, Zpz_sc00079.1.g00540.1.am.mk, Zpz_sc04952.1.g00020.1.am.mk, Zpz_sc02554.1.g00010.1.am.mk, Zpz_sc00034.1.g00010.1.am.mkhc, Zpz_sc03309.1.g00030.1.am.mk, Zpz_sc00099.1.g00200.1.am.mk, Zpz_sc01205.1.g00130.1.sm.mk, Zpz_sc03199.1.g00070.1.am.mk, Zpz_sc02446.1.g00180.1.am.mk, Zpz_sc00257.1.g00380.1.sm.mk, Zpz_sc04532.1.g00020.1.sm.mk, Zpz_sc02509.1.g00100.1.am.mk,
Zpz_sc00938.1.g00160.1.sm.mkhc, Zpz_sc04804.1.g00010.1.am.mk, Zpz_sc01987.1.g00030.1.sm.mk, Zpz_sc05129.1.g00020.1.am.mk, Zpz_sc00696.1.g00110.1.am.mk, Zpz_sc00988.1.g00040.1.am.mk, Zpz_sc04059.1.g00040.1.am.mk, Zpz_sc00027.1.g01090.1.sm.mkhc, Zpz_sc02622.1.g00010.1.am.mk, Zpz_sc00717.1.g00050.1.am.mk, Zpz_sc00254.1.g00200.1.am.mk, Zpz_sc00562.1.g00090.1.am.mk, Zpz_sc03313.1.g00010.1.am.mk, Zpz_sc00660.1.g00200.1.am.mk, Zpz_sc01708.1.g00110.1.am.mk, Zpz_sc00450.1.g00130.1.am.mk, Zpz_sc09451.1.g00010.1.am.mk, Zpz_sc01592.1.g00040.1.am.mk, Zpz_sc00050.1.g00170.1.sm.mk, Zpz_sc02344.1.g00040.1.sm.mkhc, Zpz_sc03705.1.g00020.1.sm.mkhc, Zpz_sc00060.1.g00790.1.sm.mkhc, Zpz_sc02614.1.g00030.1.am.mkhc, Zpz_sc00011.1.g00280.1.am.mk, Zpz_sc01028.1.g00080.1.sm.mkhc,
Zpz_sc02172.1.g00040.1.sm.mk, Zpz_sc02330.1.g00030.1.am.mk, Zpz_sc00964.1.g00230.1.sm.mkhc, Zpz_sc02434.1.g00060.1.sm.mkhc, Zpz_sc00592.1.g00260.1.sm.mk, Zpz_sc00151.1.g00020.1.am.mk, Zpz_sc02233.1.g00010.1.sm.mkhc, Zpz_sc00146.1.g00680.1.sm.mk, Zpz_sc00408.1.g00060.1.am.mk, Zpz_sc01834.1.g00020.1.am.mk, Zpz_sc00691.1.g00190.1.am.mk, Zpz_sc00142.1.g00070.1.am.mk, Zpz_sc04870.1.g00010.1.am.mk, Zpz_sc01538.1.g00080.1.am.mk, Zpz_sc02209.1.g00100.1.sm.mkhc, Zpz_sc01423.1.g00110.1.am.mk, Zpz_sc00688.1.g00180.1.am.mk, Zpz_sc02106.1.g00060.1.am.mk, Zpz_sc01577.1.g00050.1.am.mk, Zpz_sc00942.1.g00250.1.am.mk, Zpz_sc02609.1.g00050.1.sm.mk, Zpz_sc01312.1.g00160.1.am.mk, Zpz_sc00031.1.g00930.1.am.mk, Zpz_sc06594.1.g00010.1.am.mk, Zpz_sc00368.1.g00240.1.sm.mkhc,
Zpz_sc04738.1.g00010.1.sm.mkhc, Zpz_sc02461.1.g00080.1.am.mk, Zpz_sc00789.1.g00040.1.sm.mk, Zpz_sc00358.1.g00430.1.sm.mkhc, Zpz_sc01873.1.g00010.1.sm.mkhc, Zpz_sc02398.1.g00020.1.am.mk, Zpz_sc00643.1.g00110.1.am.mk, Zpz_sc01264.1.g00230.1.sm.mkhc, Zpz_sc01377.1.g00130.1.am.mkhc, Zpz_sc00820.1.g00150.1.am.mk, Zpz_sc01042.1.g00260.1.sm.mk, Zpz_sc00900.1.g00160.1.am.mk, Zpz_sc00375.1.g00190.1.am.mk, Zpz_sc00780.1.g00140.1.sm.mk, Zpz_sc00049.1.g00270.1.sm.mkhc, Zpz_sc00690.1.g00070.1.am.mk, Zpz_sc00418.1.g00280.1.am.mkhc, Zpz_sc00899.1.g00200.1.sm.mkhc, Zpz_sc00421.1.g00250.1.am.mk, Zpz_sc00440.1.g00110.1.am.mk, Zpz_sc00029.1.g01000.1.am.mk, Zpz_sc00170.1.g00100.1.am.mk, Zpz_sc00418.1.g00010.1.am.mk, Zpz_sc03337.1.g00020.1.sm.mk, Zpz_sc00074.1.g00640.1.sm.mk,
Zpz_sc00464.1.g00220.1.am.mk, Zpz_sc00141.1.g00430.1.am.mk, Zpz_sc00398.1.g00130.1.am.mk, Zpz_sc01887.1.g00100.1.am.mk, Zpz_sc01047.1.g00140.1.am.mk, Zpz_sc02057.1.g00090.1.sm.mkhc, Zpz_sc00257.1.g00370.1.am.mk, Zpz_sc03136.1.g00120.1.sm.mk, Zpz_sc07706.1.g00010.1.am.mk, Zpz_sc02506.1.g00090.1.sm.mk, Zpz_sc00423.1.g00330.1.am.mk, Zpz_sc00535.1.g00090.1.am.mkhc, Zpz_sc00043.1.g00280.1.es.mkhc, Zpz_sc04195.1.g00030.1.am.mkhc, Zpz_sc05511.1.g00030.1.am.mk, Zpz_sc02785.1.g00030.1.am.mk, Zpz_sc00181.1.g00460.1.es.mkhc, Zpz_sc01230.1.g00140.1.am.mk, Zpz_sc00350.1.g00070.1.sm.mk, Zpz_sc00654.1.g00160.1.am.mk, Zpz_sc02357.1.g00010.1.am.mk, Zpz_sc00046.1.g00900.1.sm.mkhc, Zpz_sc02326.1.g00090.1.am.mk, Zpz_sc00065.1.g00020.1.am.mk, Zpz_sc01137.1.g00050.1.am.mk,
Zpz_sc01689.1.g00090.1.sm.mkhc, Zpz_sc00194.1.g00120.1.sm.mk, Zpz_sc00590.1.g00010.1.sm.mk, Zpz_sc00034.1.g00200.1.am.mk, Zpz_sc02357.1.g00040.1.sm.mk, Zpz_sc02817.1.g00030.1.am.mk, Zpz_sc03377.1.g00010.1.sm.mkhc, Zpz_sc03393.1.g00020.1.am.mk, Zpz_sc00234.1.g00080.1.sm.mk, Zpz_sc00373.1.g00170.1.sm.mk, Zpz_sc00140.1.g00460.1.sm.mk, Zpz_sc01111.1.g00040.1.am.mkhc, Zpz_sc00022.1.g00240.1.am.mk, Zpz_sc01662.1.g00200.1.am.mk, Zpz_sc00333.1.g00140.1.am.mk, Zpz_sc00532.1.g00160.1.sm.mkhc, Zpz_sc00854.1.g00320.1.sm.mkhc, Zpz_sc00829.1.g00120.1.sm.mkhc, Zpz_sc01358.1.g00040.1.sm.mkhc, Zpz_sc01746.1.g00080.1.sm.mk, Zpz_sc00635.1.g00080.1.sm.mk, Zpz_sc00155.1.g00140.1.sm.mk, Zpz_sc01344.1.g00020.1.sm.mk, Zpz_sc00066.1.g00060.1.sm.mk, Zpz_sc01865.1.g00020.1.am.mk,
Zpz_sc01357.1.g00210.1.am.mk, Zpz_sc00861.1.g00030.1.sm.mk, Zpz_sc00481.1.g00340.1.sm.mkhc, Zpz_sc00088.1.g00080.1.sm.mkhc, Zpz_sc04278.1.g00020.1.sm.mk, Zpz_sc05465.1.g00010.1.am.mk, Zpz_sc01583.1.g00020.1.am.mk, Zpz_sc03486.1.g00010.1.am.mk, Zpz_sc00055.1.g00670.1.am.mk, Zpz_sc01799.1.g00090.1.am.mk, Zpz_sc00336.1.g00240.1.sm.mkhc, Zpz_sc00497.1.g00150.1.sm.mk, Zpz_sc01196.1.g00020.1.am.mk, Zpz_sc01138.1.g00080.1.am.mk, Zpz_sc01028.1.g00120.1.sm.mk, Zpz_sc00309.1.g00210.1.am.mk, Zpz_sc00838.1.g00200.1.sm.mkhc, Zpz_sc00161.1.g00510.1.sm.mkhc, Zpz_sc01281.1.g00170.1.sm.mk, Zpz_sc04860.1.g00020.1.sm.mkhc, Zpz_sc00433.1.g00090.1.sm.mkhc, Zpz_sc00263.1.g00200.1.am.mkhc, Zpz_sc02463.1.g00090.1.am.mk, Zpz_sc00352.1.g00220.1.am.mkhc, Zpz_sc04109.1.g00020.1.am.mk,
Zpz_sc01892.1.g00020.1.am.mk, Zpz_sc00783.1.g00100.1.am.mk, Zpz_sc03819.1.g00040.1.am.mk, Zpz_sc03213.1.g00040.1.am.mk, Zpz_sc07085.1.g00010.1.am.mk, Zpz_sc02058.1.g00010.1.am.mk, Zpz_sc00220.1.g00040.1.am.mk, Zpz_sc03831.1.g00020.1.am.mk, Zpz_sc01876.1.g00040.1.sm.mkhc, Zpz_sc00628.1.g00240.1.sm.mkhc, Zpz_sc02022.1.g00050.1.am.mkhc, Zpz_sc00593.1.g00160.1.sm.mk, Zpz_sc02979.1.g00010.1.am.mk, Zpz_sc01282.1.g00100.1.sm.mkhc, Zpz_sc00307.1.g00230.1.am.mk, Zpz_sc02060.1.g00140.1.am.mk, Zpz_sc00556.1.g00220.1.am.mk, Zpz_sc00080.1.g00220.1.am.mkhc, Zpz_sc00326.1.g00030.1.am.mk, Zpz_sc00849.1.g00170.1.sm.mk, Zpz_sc00021.1.g00520.1.sm.mk, Zpz_sc00448.1.g00090.1.sm.mkhc, Zpz_sc00165.1.g00270.1.am.mk, Zpz_sc03711.1.g00070.1.sm.mkhc, Zpz_sc03809.1.g00030.1.am.mk,
Zpz_sc00461.1.g00010.1.am.mk, Zpz_sc00196.1.g00430.1.sm.mk, Zpz_sc01811.1.g00150.1.am.mk, Zpz_sc01032.1.g00220.1.am.mk, Zpz_sc00197.1.g00200.1.sm.mk, Zpz_sc00082.1.g00200.1.am.mk, Zpz_sc01134.1.g00200.1.sm.mkhc, Zpz_sc04837.1.g00010.1.am.mk, Zpz_sc00226.1.g00160.1.sm.mkhc, Zpz_sc00047.1.g00060.1.sm.mk, Zpz_sc06974.1.g00010.1.sm.mkhc, Zpz_sc01946.1.g00040.1.sm.mkhc, Zpz_sc03363.1.g00030.1.am.mk, Zpz_sc01019.1.g00140.1.sm.mk, Zpz_sc00466.1.g00110.1.sm.mk, Zpz_sc00368.1.g00310.1.am.mk, Zpz_sc00080.1.g00170.1.sm.mkhc, Zpz_sc04122.1.g00010.1.am.mk, Zpz_sc00661.1.g00330.1.sm.mk, Zpz_sc01974.1.g00080.1.sm.mkhc, Zpz_sc02223.1.g00060.1.sm.mk, Zpz_sc00096.1.g00270.1.am.mk, Zpz_sc00570.1.g00070.1.sm.mk, Zpz_sc00998.1.g00270.1.sm.mk, Zpz_sc04374.1.g00050.1.am.mk,
Zpz_sc03361.1.g00030.1.es.mkhc, Zpz_sc00424.1.g00020.1.am.mk, Zpz_sc00691.1.g00080.1.am.mk, Zpz_sc01281.1.g00180.1.am.mk, Zpz_sc00057.1.g00390.1.sm.mk, Zpz_sc00207.1.g00080.1.am.mk, Zpz_sc04103.1.g00040.1.am.mk, Zpz_sc00911.1.g00240.1.am.mk, Zpz_sc00132.1.g00050.1.am.mk, Zpz_sc05452.1.g00010.1.am.mkhc, Zpz_sc00001.1.g00280.1.am.mk, Zpz_sc01094.1.g00110.1.sm.mk, Zpz_sc00253.1.g00380.1.sm.mk, Zpz_sc00055.1.g00440.1.sm.mkhc, Zpz_sc00532.1.g00180.1.sm.mkhc, Zpz_sc05218.1.g00010.1.sm.mkhc, Zpz_sc00146.1.g00110.1.sm.mkhc, Zpz_sc00027.1.g01110.1.sm.mkhc, Zpz_sc00053.1.g00420.1.sm.mkhc, Zpz_sc00084.1.g00100.1.am.mk, Zpz_sc00418.1.g00310.1.sm.mk, Zpz_sc05214.1.g00050.1.am.mk, Zpz_sc01433.1.g00050.1.am.mk, Zpz_sc03127.1.g00040.1.am.mk, Zpz_sc01540.1.g00200.1.am.mk,
Zpz_sc01101.1.g00080.1.sm.mk, Zpz_sc00373.1.g00250.1.sm.mkhc, Zpz_sc00393.1.g00180.1.am.mk, Zpz_sc01803.1.g00150.1.sm.mk, Zpz_sc00130.1.g00360.1.sm.mkhc, Zpz_sc00596.1.g00280.1.sm.mk, Zpz_sc01886.1.g00090.1.am.mk, Zpz_sc03932.1.g00010.1.am.mk, Zpz_sc04238.1.g00030.1.sm.mk, Zpz_sc00395.1.g00370.1.am.mk, Zpz_sc00045.1.g00160.1.am.mk, Zpz_sc00947.1.g00090.1.am.mk, Zpz_sc01654.1.g00010.1.am.mk, Zpz_sc01611.1.g00160.1.sm.mk, Zpz_sc02033.1.g00010.1.am.mk, Zpz_sc01486.1.g00030.1.sm.mkhc, Zpz_sc05985.1.g00010.1.am.mk, Zpz_sc00140.1.g00420.1.am.mk, Zpz_sc01130.1.g00020.1.sm.mkhc, Zpz_sc02540.1.g00020.1.sm.mkhc, Zpz_sc03250.1.g00020.1.am.mk, Zpz_sc04296.1.g00010.1.sm.mk, Zpz_sc03652.1.g00020.1.am.mk, Zpz_sc03728.1.g00040.1.am.mk, Zpz_sc00010.1.g00080.1.am.mk,
Zpz_sc01581.1.g00080.1.sm.mk, Zpz_sc00483.1.g00250.1.am.mk, Zpz_sc00209.1.g00100.1.am.mk, Zpz_sc00182.1.g00080.1.sm.mk, Zpz_sc03640.1.g00040.1.sm.mk, Zpz_sc00188.1.g00360.1.sm.mkhc, Zpz_sc01387.1.g00090.1.sm.mkhc, Zpz_sc00873.1.g00010.1.am.mk, Zpz_sc01986.1.g00040.1.am.mkhc, Zpz_sc01894.1.g00150.1.am.mk, Zpz_sc00134.1.g00300.1.am.mk, Zpz_sc01615.1.g00070.1.am.mk, Zpz_sc00030.1.g00570.1.am.mk, Zpz_sc02395.1.g00140.1.am.mkhc, Zpz_sc00033.1.g00650.1.sm.mkhc, Zpz_sc03096.1.g00010.1.am.mk, Zpz_sc00404.1.g00070.1.am.mk, Zpz_sc02124.1.g00100.1.sm.mkhc, Zpz_sc00404.1.g00060.1.am.mk, Zpz_sc04793.1.g00010.1.sm.mkhc, Zpz_sc01172.1.g00200.1.sm.mkhc, Zpz_sc00008.1.g01210.1.sm.mkhc, Zpz_sc00264.1.g00050.1.sm.mkhc, Zpz_sc00107.1.g00450.1.sm.mk, Zpz_sc01346.1.g00080.1.sm.mkhc,
Zpz_sc00848.1.g00080.1.am.mk, Zpz_sc00075.1.g00170.1.am.mk, Zpz_sc01143.1.g00130.1.sm.mkhc, Zpz_sc01144.1.g00040.1.am.mk, Zpz_sc00129.1.g00190.1.am.mkhc, Zpz_sc01987.1.g00080.1.sm.mk, Zpz_sc04330.1.g00020.1.am.mk, Zpz_sc00104.1.g00080.1.sm.mk, Zpz_sc02542.1.g00020.1.sm.mk, Zpz_sc02070.1.g00080.1.am.mk, Zpz_sc00336.1.g00290.1.am.mk, Zpz_sc00041.1.g00450.1.am.mk, Zpz_sc04073.1.g00040.1.am.mkhc, Zpz_sc08398.1.g00010.1.am.mk, Zpz_sc00018.1.g00170.1.am.mk, Zpz_sc02537.1.g00040.1.am.mk, Zpz_sc00394.1.g00080.1.sm.mkhc, Zpz_sc00064.1.g00290.1.am.mkhc, Zpz_sc02130.1.g00050.1.sm.mk, Zpz_sc00391.1.g00180.1.sm.mk, Zpz_sc00459.1.g00100.1.sm.mkhc, Zpz_sc01443.1.g00090.1.am.mk, Zpz_sc01197.1.g00100.1.sm.mkhc, Zpz_sc01085.1.g00170.1.am.mk, Zpz_sc00670.1.g00060.1.sm.mkhc,
Zpz_sc01607.1.g00040.1.sm.mk, Zpz_sc00948.1.g00100.1.am.mk, Zpz_sc02405.1.g00120.1.am.mk, Zpz_sc00855.1.g00180.1.am.mk, Zpz_sc01653.1.g00130.1.sm.mk, Zpz_sc00375.1.g00470.1.sm.mk, Zpz_sc02786.1.g00010.1.am.mk, Zpz_sc03225.1.g00020.1.am.mk, Zpz_sc00155.1.g00240.1.sm.mk, Zpz_sc06444.1.g00010.1.sm.mk, Zpz_sc00783.1.g00250.1.am.mk, Zpz_sc00579.1.g00240.1.am.mk, Zpz_sc02769.1.g00050.1.es.mkhc, Zpz_sc00522.1.g00110.1.sm.mk, Zpz_sc00497.1.g00260.1.am.mk, Zpz_sc01106.1.g00020.1.am.mk, Zpz_sc00030.1.g00310.1.sm.mk, Zpz_sc00269.1.g00120.1.am.mkhc, Zpz_sc02694.1.g00060.1.am.mk, Zpz_sc01463.1.g00130.1.sm.mkhc, Zpz_sc01258.1.g00080.1.am.mk, Zpz_sc02710.1.g00030.1.sm.mk, Zpz_sc07554.1.g00010.1.am.mk, Zpz_sc04238.1.g00020.1.sm.mk, Zpz_sc00208.1.g00190.1.am.mkhc,
Zpz_sc00166.1.g00410.1.am.mk, Zpz_sc00036.1.g01150.1.am.mkhc, Zpz_sc00655.1.g00110.1.es.mkhc, Zpz_sc01115.1.g00190.1.sm.mkhc, Zpz_sc02092.1.g00170.1.sm.mkhc, Zpz_sc01136.1.g00050.1.am.mk, Zpz_sc00108.1.g00320.1.am.mk, Zpz_sc01633.1.g00100.1.am.mk, Zpz_sc00481.1.g00210.1.sm.mk, Zpz_sc00281.1.g00210.1.sm.mk, Zpz_sc00015.1.g00360.1.sm.mk, Zpz_sc00157.1.g00400.1.sm.mkhc, Zpz_sc03562.1.g00020.1.am.mk, Zpz_sc00125.1.g00040.1.am.mk, Zpz_sc02513.1.g00050.1.sm.mk, Zpz_sc02142.1.g00010.1.sm.mk, Zpz_sc00868.1.g00230.1.sm.mkhc, Zpz_sc02984.1.g00040.1.sm.mkhc, Zpz_sc02661.1.g00030.1.am.mk, Zpz_sc00090.1.g00640.1.sm.mkhc, Zpz_sc00649.1.g00010.1.am.mk, Zpz_sc00259.1.g00100.1.sm.mkhc, Zpz_sc00260.1.g00190.1.am.mk, Zpz_sc00380.1.g00150.1.am.mkhc, Zpz_sc00966.1.g00080.1.am.mk,
Zpz_sc00111.1.g00040.1.sm.mk, Zpz_sc01310.1.g00080.1.sm.mkhc, Zpz_sc02715.1.g00030.1.sm.mkhc, Zpz_sc01406.1.g00010.1.sm.mk, Zpz_sc00279.1.g00190.1.sm.mkhc, Zpz_sc00110.1.g00410.1.am.mk, Zpz_sc00512.1.g00230.1.am.mk, Zpz_sc00713.1.g00040.1.am.mk, Zpz_sc00097.1.g00030.1.sm.mkhc, Zpz_sc06619.1.g00010.1.am.mk, Zpz_sc00022.1.g00890.1.am.mk, Zpz_sc00162.1.g00090.1.am.mk, Zpz_sc02512.1.g00050.1.sm.mk, Zpz_sc00040.1.g00320.1.sm.mkhc, Zpz_sc01707.1.g00060.1.am.mkhc, Zpz_sc02302.1.g00120.1.sm.mkhc, Zpz_sc00682.1.g00150.1.am.mk, Zpz_sc00665.1.g00020.1.sm.mkhc, Zpz_sc00846.1.g00070.1.am.mk, Zpz_sc00733.1.g00270.1.sm.mkhc, Zpz_sc00658.1.g00220.1.sm.mkhc, Zpz_sc00446.1.g00040.1.am.mk, Zpz_sc00140.1.g00480.1.am.mk, Zpz_sc00369.1.g00190.1.sm.mk, Zpz_sc01314.1.g00060.1.am.mk,
Zpz_sc01196.1.g00060.1.am.mk, Zpz_sc00020.1.g01060.1.am.mk, Zpz_sc00551.1.g00180.1.sm.mk, Zpz_sc00522.1.g00060.1.am.mk, Zpz_sc00893.1.g00060.1.sm.mkhc, Zpz_sc00378.1.g00190.1.sm.mkhc, Zpz_sc00844.1.g00070.1.am.mkhc, Zpz_sc00556.1.g00080.1.sm.mkhc, Zpz_sc00187.1.g00460.1.am.mk, Zpz_sc01413.1.g00040.1.sm.mkhc, Zpz_sc00086.1.g00280.1.sm.mk, Zpz_sc02567.1.g00090.1.am.mk, Zpz_sc00686.1.g00350.1.am.mk, Zpz_sc00293.1.g00180.1.sm.mk, Zpz_sc00486.1.g00170.1.am.mk, Zpz_sc01662.1.g00250.1.sm.mkhc, Zpz_sc00257.1.g00130.1.sm.mk, Zpz_sc01985.1.g00010.1.am.mk, Zpz_sc00521.1.g00180.1.am.mk, Zpz_sc03085.1.g00100.1.am.mk, Zpz_sc04475.1.g00020.1.sm.mk, Zpz_sc00646.1.g00040.1.sm.mk, Zpz_sc02416.1.g00140.1.sm.mk, Zpz_sc00339.1.g00160.1.am.mkhc, Zpz_sc00158.1.g00310.1.sm.mkhc,
Zpz_sc00140.1.g00400.1.am.mkhc, Zpz_sc01196.1.g00070.1.am.mk, Zpz_sc00018.1.g00750.1.am.mk, Zpz_sc00005.1.g00180.1.am.mk, Zpz_sc00921.1.g00090.1.sm.mk, Zpz_sc00954.1.g00230.1.sm.mk, Zpz_sc02367.1.g00070.1.am.mk, Zpz_sc01446.1.g00080.1.am.mk, Zpz_sc00699.1.g00030.1.am.mkhc, Zpz_sc01486.1.g00040.1.am.mk, Zpz_sc03319.1.g00070.1.sm.mkhc, Zpz_sc00013.1.g01190.1.am.mk, Zpz_sc00104.1.g00170.1.sm.mkhc, Zpz_sc02865.1.g00030.1.am.mk, Zpz_sc04195.1.g00040.1.sm.mk, Zpz_sc02829.1.g00100.1.am.mk, Zpz_sc01697.1.g00130.1.am.mk, Zpz_sc01773.1.g00070.1.sm.mkhc, Zpz_sc01210.1.g00120.1.sm.mk, Zpz_sc00428.1.g00110.1.sm.mk, Zpz_sc00373.1.g00090.1.am.mk, Zpz_sc00643.1.g00020.1.am.mk, Zpz_sc02689.1.g00010.1.am.mk, Zpz_sc02306.1.g00080.1.sm.mkhc, Zpz_sc00024.1.g00080.1.sm.mkhc,
Zpz_sc00770.1.g00120.1.am.mk, Zpz_sc00182.1.g00030.1.sm.mkhc, Zpz_sc02191.1.g00030.1.sm.mk, Zpz_sc03031.1.g00070.1.sm.mkhc, Zpz_sc00529.1.g00280.1.am.mk, Zpz_sc01928.1.g00140.1.sm.mk, Zpz_sc01480.1.g00070.1.am.mk, Zpz_sc00910.1.g00010.1.am.mk, Zpz_sc00579.1.g00070.1.am.mk, Zpz_sc03259.1.g00040.1.am.mk, Zpz_sc00392.1.g00240.1.am.mk, Zpz_sc01196.1.g00250.1.am.mk, Zpz_sc03147.1.g00030.1.sm.mkhc, Zpz_sc00053.1.g00350.1.sm.mk, Zpz_sc01367.1.g00050.1.sm.mk, Zpz_sc02653.1.g00060.1.sm.mk, Zpz_sc04403.1.g00040.1.am.mk, Zpz_sc01396.1.g00050.1.am.mk, Zpz_sc01132.1.g00130.1.sm.mkhc, Zpz_sc07558.1.g00010.1.am.mk, Zpz_sc01687.1.g00010.1.sm.mkhc, Zpz_sc02771.1.g00070.1.am.mk, Zpz_sc00881.1.g00140.1.am.mk, Zpz_sc01201.1.g00190.1.sm.mk, Zpz_sc01281.1.g00010.1.am.mkhc,
Zpz_sc01337.1.g00060.1.am.mk, Zpz_sc01058.1.g00030.1.am.mk, Zpz_sc05370.1.g00010.1.am.mk, Zpz_sc00880.1.g00160.1.am.mkhc, Zpz_sc02627.1.g00020.1.sm.mkhc, Zpz_sc00418.1.g00390.1.sm.mkhc, Zpz_sc00476.1.g00020.1.am.mk, Zpz_sc00095.1.g00390.1.am.mk, Zpz_sc03461.1.g00060.1.sm.mk, Zpz_sc00453.1.g00290.1.sm.mkhc, Zpz_sc03608.1.g00080.1.am.mk, Zpz_sc00535.1.g00420.1.am.mk, Zpz_sc00428.1.g00120.1.sm.mk, Zpz_sc00064.1.g00140.1.sm.mk, Zpz_sc01085.1.g00060.1.am.mk, Zpz_sc00286.1.g00120.1.am.mk, Zpz_sc02866.1.g00070.1.am.mk, Zpz_sc04031.1.g00010.1.am.mk, Zpz_sc00690.1.g00240.1.sm.mkhc, Zpz_sc01328.1.g00020.1.sm.mk, Zpz_sc00751.1.g00050.1.sm.mk, Zpz_sc00230.1.g00020.1.sm.mk, Zpz_sc07317.1.g00010.1.am.mk, Zpz_sc03450.1.g00040.1.am.mk, Zpz_sc01071.1.g00110.1.am.mk,
Zpz_sc02014.1.g00040.1.am.mk, Zpz_sc04081.1.g00020.1.sm.mk, Zpz_sc03163.1.g00040.1.am.mk, Zpz_sc00060.1.g00800.1.am.mk, Zpz_sc03775.1.g00010.1.am.mk, Zpz_sc00070.1.g00270.1.sm.mkhc, Zpz_sc02299.1.g00060.1.am.mk, Zpz_sc01196.1.g00040.1.am.mk, Zpz_sc01488.1.g00170.1.sm.mk, Zpz_sc00301.1.g00120.1.sm.mkhc, Zpz_sc04965.1.g00010.1.am.mk, Zpz_sc00117.1.g00610.1.sm.mk, Zpz_sc03625.1.g00010.1.am.mk, Zpz_sc01216.1.g00010.1.am.mkhc, Zpz_sc01762.1.g00050.1.am.mkhc, Zpz_sc01319.1.g00050.1.am.mk, Zpz_sc05629.1.g00020.1.sm.mk, Zpz_sc01082.1.g00040.1.sm.mk, Zpz_sc00132.1.g00660.1.sm.mkhc, Zpz_sc01139.1.g00060.1.am.mk, Zpz_sc01002.1.g00100.1.am.mk, Zpz_sc01134.1.g00070.1.am.mk, Zpz_sc00234.1.g00070.1.sm.mkhc, Zpz_sc03376.1.g00040.1.sm.mk, Zpz_sc01989.1.g00010.1.sm.mk,
Zpz_sc00286.1.g00330.1.am.mkhc, Zpz_sc00821.1.g00090.1.am.mk, Zpz_sc04347.1.g00030.1.am.mk, Zpz_sc00596.1.g00150.1.sm.mkhc, Zpz_sc01304.1.g00120.1.sm.mk, Zpz_sc01653.1.g00030.1.sm.mk, Zpz_sc01955.1.g00110.1.sm.mk, Zpz_sc00443.1.g00230.1.sm.mkhc, Zpz_sc01759.1.g00030.1.sm.mkhc, Zpz_sc00455.1.g00130.1.am.mk, Zpz_sc02491.1.g00030.1.sm.mk, Zpz_sc00646.1.g00220.1.am.mk, Zpz_sc00154.1.g00030.1.sm.mk, Zpz_sc00868.1.g00250.1.sm.mkhc, Zpz_sc00811.1.g00310.1.am.mk, Zpz_sc00960.1.g00010.1.sm.mkhc, Zpz_sc00301.1.g00420.1.am.mk, Zpz_sc01457.1.g00120.1.sm.mk, Zpz_sc01064.1.g00210.1.am.mk, Zpz_sc01022.1.g00100.1.am.mk, Zpz_sc00030.1.g00860.1.sm.mkhc, Zpz_sc00184.1.g00190.1.am.mk, Zpz_sc00362.1.g00070.1.sm.mk, Zpz_sc00013.1.g00450.1.sm.mk, Zpz_sc01397.1.g00200.1.sm.mkhc,
Zpz_sc00062.1.g00640.1.am.mk, Zpz_sc02055.1.g00070.1.am.mk, Zpz_sc00124.1.g00600.1.sm.mk, Zpz_sc00406.1.g00340.1.sm.mkhc, Zpz_sc00077.1.g00030.1.sm.mkhc, Zpz_sc00096.1.g00180.1.sm.mk, Zpz_sc00892.1.g00080.1.sm.mkhc, Zpz_sc05149.1.g00010.1.sm.mkhc, Zpz_sc00505.1.g00190.1.sm.mkhc, Zpz_sc01164.1.g00020.1.sm.mkhc, Zpz_sc04429.1.g00010.1.sm.mk, Zpz_sc01819.1.g00100.1.sm.mkhc, Zpz_sc01267.1.g00070.1.am.mk, Zpz_sc01637.1.g00080.1.sm.mkhc, Zpz_sc04267.1.g00070.1.sm.mk, Zpz_sc02127.1.g00070.1.sm.mkhc, Zpz_sc01101.1.g00130.1.sm.mkhc, Zpz_sc01792.1.g00060.1.sm.mk, Zpz_sc01078.1.g00090.1.sm.mkhc, Zpz_sc00547.1.g00020.1.am.mk, Zpz_sc00232.1.g00300.1.sm.mk, Zpz_sc00169.1.g00310.1.am.mk, Zpz_sc00195.1.g00060.1.am.mk, Zpz_sc00106.1.g00260.1.sm.mkhc, Zpz_sc02906.1.g00030.1.am.mk,
Zpz_sc02780.1.g00040.1.am.mkhc, Zpz_sc01043.1.g00090.1.sm.mk, Zpz_sc02803.1.g00030.1.am.mk, Zpz_sc00321.1.g00070.1.sm.mk, Zpz_sc01292.1.g00200.1.sm.mk, Zpz_sc01254.1.g00040.1.am.mk, Zpz_sc00908.1.g00210.1.am.mk, Zpz_sc00286.1.g00490.1.sm.mk, Zpz_sc00015.1.g00440.1.sm.mk, Zpz_sc00274.1.g00100.1.sm.mkhc, Zpz_sc01185.1.g00230.1.sm.mk, Zpz_sc02877.1.g00020.1.sm.mk, Zpz_sc00306.1.g00230.1.am.mkhc, Zpz_sc00797.1.g00330.1.sm.mk, Zpz_sc01099.1.g00070.1.sm.mkhc, Zpz_sc00111.1.g00230.1.am.mk, Zpz_sc01163.1.g00120.1.am.mk, Zpz_sc03069.1.g00030.1.sm.mk, Zpz_sc03454.1.g00030.1.am.mk, Zpz_sc01041.1.g00170.1.am.mk, Zpz_sc02957.1.g00010.1.am.mk, Zpz_sc02422.1.g00020.1.sm.mkhc, Zpz_sc00090.1.g00260.1.am.mk, Zpz_sc00265.1.g00180.1.am.mk, Zpz_sc00260.1.g00040.1.sm.mk,
Zpz_sc02291.1.g00010.1.am.mk, Zpz_sc01360.1.g00150.1.sm.mk, Zpz_sc00003.1.g00510.1.sm.mkhc, Zpz_sc02709.1.g00010.1.am.mk, Zpz_sc00893.1.g00070.1.sm.mk, Zpz_sc02458.1.g00060.1.sm.mkhc, Zpz_sc00369.1.g00010.1.sm.mkhc, Zpz_sc00367.1.g00140.1.am.mk, Zpz_sc00190.1.g00300.1.sm.mkhc, Zpz_sc00199.1.g00170.1.am.mk, Zpz_sc04271.1.g00020.1.es.mkhc, Zpz_sc00089.1.g00010.1.es.mkhc, Zpz_sc00377.1.g00320.1.am.mk, Zpz_sc03326.1.g00050.1.sm.mk, Zpz_sc00084.1.g00050.1.sm.mk, Zpz_sc02102.1.g00120.1.am.mk, Zpz_sc00787.1.g00220.1.am.mk, Zpz_sc03727.1.g00010.1.sm.mkhc, Zpz_sc00649.1.g00170.1.am.mkhc, Zpz_sc00328.1.g00120.1.am.mk, Zpz_sc01422.1.g00100.1.am.mk, Zpz_sc00646.1.g00010.1.sm.mk, Zpz_sc00357.1.g00070.1.am.mk, Zpz_sc00085.1.g00010.1.am.mk, Zpz_sc00351.1.g00280.1.es.mkhc,
Zpz_sc01963.1.g00050.1.sm.mkhc, Zpz_sc02186.1.g00020.1.am.mk, Zpz_sc00229.1.g00070.1.sm.mkhc, Zpz_sc00106.1.g00270.1.am.mkhc, Zpz_sc01989.1.g00020.1.am.mk, Zpz_sc01952.1.g00070.1.sm.mkhc, Zpz_sc02692.1.g00080.1.am.mk, Zpz_sc00548.1.g00250.1.am.mk, Zpz_sc00045.1.g00430.1.sm.mkhc, Zpz_sc00020.1.g01080.1.sm.mkhc, Zpz_sc00138.1.g00160.1.am.mk, Zpz_sc01743.1.g00040.1.am.mk, Zpz_sc00659.1.g00120.1.sm.mk, Zpz_sc00163.1.g00090.1.am.mk, Zpz_sc01141.1.g00020.1.am.mkhc, Zpz_sc03958.1.g00010.1.am.mk, Zpz_sc00744.1.g00070.1.am.mk, Zpz_sc00226.1.g00150.1.am.mk, Zpz_sc01755.1.g00080.1.am.mk, Zpz_sc01412.1.g00180.1.am.mk, Zpz_sc00002.1.g00660.1.am.mk, Zpz_sc00081.1.g00220.1.sm.mk, Zpz_sc00703.1.g00220.1.am.mk, Zpz_sc00913.1.g00010.1.am.mk, Zpz_sc00660.1.g00240.1.sm.mk,
Zpz_sc00642.1.g00090.1.sm.mkhc, Zpz_sc00161.1.g00010.1.sm.mk, Zpz_sc01093.1.g00040.1.sm.mkhc, Zpz_sc00934.1.g00260.1.sm.mkhc, Zpz_sc01889.1.g00030.1.am.mk, Zpz_sc00003.1.g01300.1.sm.mkhc, Zpz_sc03562.1.g00030.1.am.mk, Zpz_sc00144.1.g00150.1.sm.mkhc, Zpz_sc03741.1.g00040.1.am.mk, Zpz_sc01460.1.g00020.1.sm.mk, Zpz_sc01148.1.g00150.1.sm.mkhc, Zpz_sc00021.1.g00540.1.am.mkhc, Zpz_sc01743.1.g00030.1.am.mk, Zpz_sc00843.1.g00250.1.am.mk, Zpz_sc02343.1.g00010.1.sm.mkhc, Zpz_sc01888.1.g00010.1.am.mk, Zpz_sc03228.1.g00040.1.am.mk, Zpz_sc01410.1.g00060.1.am.mk, Zpz_sc01314.1.g00180.1.sm.mkhc, Zpz_sc02650.1.g00030.1.sm.mkhc, Zpz_sc00268.1.g00070.1.am.mk, Zpz_sc00017.1.g01450.1.am.mk, Zpz_sc00064.1.g00050.1.sm.mk, Zpz_sc05768.1.g00030.1.am.mk, Zpz_sc01820.1.g00030.1.am.mk,
Zpz_sc00181.1.g00080.1.am.mk, Zpz_sc00797.1.g00060.1.am.mk, Zpz_sc00800.1.g00320.1.sm.mkhc, Zpz_sc01134.1.g00040.1.am.mk, Zpz_sc00923.1.g00160.1.am.mk, Zpz_sc02815.1.g00030.1.am.mk, Zpz_sc00621.1.g00210.1.am.mk, Zpz_sc00397.1.g00110.1.sm.mk, Zpz_sc00004.1.g00840.1.am.mkhc, Zpz_sc01077.1.g00060.1.sm.mkhc, Zpz_sc02408.1.g00020.1.am.mk, Zpz_sc01638.1.g00060.1.sm.mkhc, Zpz_sc01458.1.g00010.1.am.mk, Zpz_sc00311.1.g00290.1.am.mk, Zpz_sc00347.1.g00290.1.sm.mkhc, Zpz_sc00869.1.g00190.1.sm.mk, Zpz_sc01323.1.g00120.1.am.mk, Zpz_sc00982.1.g00190.1.am.mk, Zpz_sc00395.1.g00360.1.am.mk, Zpz_sc04239.1.g00020.1.am.mk, Zpz_sc01914.1.g00030.1.sm.mkhc, Zpz_sc00108.1.g00270.1.sm.mk, Zpz_sc00546.1.g00370.1.sm.mkhc, Zpz_sc00797.1.g00340.1.sm.mkhc, Zpz_sc01237.1.g00030.1.am.mk,
Zpz_sc00778.1.g00040.1.sm.mk, Zpz_sc00289.1.g00140.1.am.mk, Zpz_sc00522.1.g00300.1.sm.mkhc, Zpz_sc04673.1.g00010.1.am.mk, Zpz_sc03840.1.g00010.1.am.mk, Zpz_sc02117.1.g00020.1.sm.mkhc, Zpz_sc06075.1.g00020.1.am.mk, Zpz_sc01352.1.g00260.1.am.mk, Zpz_sc00270.1.g00070.1.sm.mk, Zpz_sc00893.1.g00230.1.am.mk, Zpz_sc00033.1.g00040.1.am.mk, Zpz_sc00796.1.g00180.1.am.mk, Zpz_sc02108.1.g00120.1.sm.mkhc, Zpz_sc02503.1.g00030.1.sm.mkhc, Zpz_sc00589.1.g00140.1.am.mk, Zpz_sc00001.1.g01720.1.am.mk, Zpz_sc01724.1.g00070.1.am.mk, Zpz_sc02705.1.g00130.1.am.mk, Zpz_sc00006.1.g00140.1.sm.mk, Zpz_sc04279.1.g00010.1.am.mk, Zpz_sc00586.1.g00390.1.sm.mk, Zpz_sc00301.1.g00010.1.am.mk, Zpz_sc00318.1.g00040.1.am.mk, Zpz_sc00530.1.g00100.1.sm.mkhc, Zpz_sc00511.1.g00270.1.sm.mk,
Zpz_sc01275.1.g00220.1.am.mk, Zpz_sc00292.1.g00290.1.sm.mkhc, Zpz_sc04921.1.g00040.1.sm.mk, Zpz_sc00299.1.g00170.1.sm.mk, Zpz_sc01446.1.g00020.1.am.mk, Zpz_sc01286.1.g00050.1.am.mk, Zpz_sc00210.1.g00290.1.am.mk, Zpz_sc01527.1.g00070.1.sm.mkhc, Zpz_sc00870.1.g00180.1.am.mk, Zpz_sc00210.1.g00530.1.sm.mkhc, Zpz_sc01822.1.g00050.1.am.mk, Zpz_sc00055.1.g00130.1.am.mk, Zpz_sc05015.1.g00010.1.am.mk, Zpz_sc00362.1.g00040.1.am.mk, Zpz_sc01187.1.g00090.1.am.mk, Zpz_sc00821.1.g00110.1.sm.mkhc, Zpz_sc00360.1.g00020.1.am.mk, Zpz_sc00351.1.g00390.1.sm.mk, Zpz_sc01309.1.g00030.1.sm.mk, Zpz_sc01920.1.g00060.1.am.mk, Zpz_sc03360.1.g00010.1.am.mk, Zpz_sc00223.1.g00020.1.am.mk, Zpz_sc00887.1.g00080.1.sm.mkhc, Zpz_sc02227.1.g00070.1.am.mk, Zpz_sc00351.1.g00400.1.am.mk,
Zpz_sc00069.1.g00630.1.sm.mkhc, Zpz_sc00039.1.g00520.1.am.mkhc, Zpz_sc00287.1.g00050.1.am.mkhc, Zpz_sc00092.1.g00360.1.am.mk, Zpz_sc03597.1.g00020.1.am.mk, Zpz_sc00499.1.g00240.1.sm.mkhc, Zpz_sc01958.1.g00030.1.am.mk, Zpz_sc02302.1.g00160.1.sm.mkhc, Zpz_sc01921.1.g00040.1.am.mk, Zpz_sc04829.1.g00010.1.am.mk, Zpz_sc00150.1.g00420.1.sm.mkhc, Zpz_sc00318.1.g00250.1.sm.mkhc, Zpz_sc00191.1.g00080.1.sm.mkhc, Zpz_sc00181.1.g00070.1.am.mk, Zpz_sc00908.1.g00190.1.sm.mkhc, Zpz_sc00132.1.g00620.1.am.mk, Zpz_sc02595.1.g00120.1.am.mk, Zpz_sc00077.1.g00190.1.sm.mkhc, Zpz_sc00358.1.g00290.1.sm.mkhc, Zpz_sc00750.1.g00020.1.sm.mk, Zpz_sc00098.1.g00110.1.am.mk, Zpz_sc02907.1.g00050.1.am.mk, Zpz_sc02504.1.g00010.1.am.mkhc, Zpz_sc01077.1.g00080.1.am.mk, Zpz_sc01694.1.g00150.1.sm.mkhc

Regulon: Zpz_sc03791.1.g00050.1.am.mk targets
